L-histidine biosynthesis in Acetitomaculum ruminis DSM 5522

Class: Amino-acid biosynthesis. Proteins placed by automatic annotation (unreviewed entries).

Sub-pathway: L-histidine from 5-phospho-alpha-D-ribose 1-diphosphate
Step 1 of 9: ATP phosphoribosyltransferase (EC 2.4.2.17). Genes: hisG (SAMN05216249_101235, A0A1I0VBR3)
  1-(5-phospho-beta-D-ribosyl)-ATP + diphosphate = 5-phospho-alpha-D-ribose 1-diphosphate + ATP [RHEA:18473]
Step 3 of 9: phosphoribosyl-AMP cyclohydrolase (EC 3.5.4.19); phosphoribosyl-ATP diphosphatase (EC 3.6.1.31). Genes: hisI (SAMN05216249_101238, A0A1I0V9V6)
  1-(5-phospho-beta-D-ribosyl)-5'-AMP + H2O = 1-(5-phospho-beta-D-ribosyl)-5-[(5-phospho-beta-D-ribosylamino)methylideneamino]imidazole-4-carboxamide [RHEA:20049]
  1-(5-phospho-beta-D-ribosyl)-ATP + H2O = 1-(5-phospho-beta-D-ribosyl)-5'-AMP + diphosphate + H(+) [RHEA:22828]
Step 5 of 9: imidazole glycerol-phosphate synthase (EC 4.3.2.10). Genes: hisF (SAMN05216249_101111, A0A1I0V3Y5)
  5-[(5-phospho-1-deoxy-D-ribulos-1-ylimino)methylamino]-1-(5-phospho-beta-D-ribosyl)imidazole-4-carboxamide + L-glutamine = D-erythro-1-(imidazol-4-yl)glycerol 3-phosphate + 5-amino-1-(5-phospho-beta-D-ribosyl)imidazole-4-carboxamide + L-glutamate + H(+) [RHEA:24793]
Step 5 of 9: imidazole glycerol-phosphate synthase (EC 4.3.2.10); glutaminase (EC 3.5.1.2). Genes: hisH (SAMN05216249_101110, A0A1I0V2H9)
  5-[(5-phospho-1-deoxy-D-ribulos-1-ylimino)methylamino]-1-(5-phospho-beta-D-ribosyl)imidazole-4-carboxamide + L-glutamine = D-erythro-1-(imidazol-4-yl)glycerol 3-phosphate + 5-amino-1-(5-phospho-beta-D-ribosyl)imidazole-4-carboxamide + L-glutamate + H(+) [RHEA:24793]
  L-glutamine + H2O = L-glutamate + NH4(+) [RHEA:15889]
Step 6 of 9: imidazoleglycerol-phosphate dehydratase (EC 4.2.1.19). Genes: hisB (SAMN05216249_101237, A0A1I0VAN1)
  D-erythro-1-(imidazol-4-yl)glycerol 3-phosphate = 3-(imidazol-4-yl)-2-oxopropyl phosphate + H2O [RHEA:11040]
Step 7 of 9: histidinol-phosphate transaminase (EC 2.6.1.9). Genes: hisC (SAMN05216249_10724, A0A1I0XPA6)
  L-histidinol phosphate + 2-oxoglutarate = 3-(imidazol-4-yl)-2-oxopropyl phosphate + L-glutamate [RHEA:23744]
Step 8 of 9: histidinol-phosphatase (EC 3.1.3.15). Genes: SAMN05216249_10116 (A0A1I0UXA3), SAMN05216249_1264 (A0A1I1AJ14)
  L-histidinol phosphate + H2O = L-histidinol + phosphate [RHEA:14465]
Step 9 of 9: histidinol dehydrogenase (EC 1.1.1.23). Genes: hisD (SAMN05216249_101236, A0A1I0V9W2)
  L-histidinol + 2 NAD(+) + H2O = L-histidine + 2 NADH + 3 H(+) [RHEA:20641]

Not placed at a step:
Other members. Genes: hisZ (SAMN05216249_101234, A0A1I0VBP2)
